L-phenylalanine degradation in Trifolium medium

Class: Amino-acid degradation. Proteins placed by automatic annotation (unreviewed entries).

Sub-pathway: acetoacetate and fumarate from L-phenylalanine
Step 6 of 6: fumarylacetoacetase (EC 3.7.1.2). Genes: A2U01_0008808 (A0A392MKB0)
  4-fumarylacetoacetate + H2O = acetoacetate + fumarate + H(+) [RHEA:10244]

Not placed at a step:
Other members. Genes: A0A392MWR0, A0A392PSN5
